Predicted complex BRE5-RPL26A-RPS12-RPS1A and others
Organism: Saccharomyces cerevisiae S288C
Complex Portal accession: CPX-27936

Components:
RPL26A (Large ribosomal subunit protein uL24A, UniProt P05743)
RPS1A (Small ribosomal subunit protein eS1A, UniProt P33442)
RPS12 (Small ribosomal subunit protein eS12, UniProt P48589)
BRE5 (UBP3-associated protein BRE5, UniProt P53741)
UBP3 (Ubiquitin carboxyl-terminal hydrolase 3, UniProt Q01477)

Evidence: machine learning method evidence used in automatic assertion (ECO:0008004)